A KEGG organism pathway
Organism: Sandaracinobacteroides saxicola (Prokaryotes > Bacteria > Alphaproteobacteria > Sandaracinobacteroides)
Projected from a reference pathway through KEGG orthologs, so not all of it need apply to this organism.

Reaction sequence 1 (genes listed for only part of it):
1. D-Glyceraldehyde 3-phosphate + Pyruvate <=> 1-Deoxy-D-xylulose 5-phosphate. Pyruvate + D-Glyceraldehyde 3-phosphate <=> 1-Deoxy-D-xylulose 5-phosphate + CO2 (R05636, EC 2.2.1.7). Catalysed by 1-deoxy-D-xylulose-5-phosphate synthase: H3309_10980.
2. 1-Deoxy-D-xylulose 5-phosphate => 2-C-Methyl-D-erythritol 4-phosphate. 2-C-Methyl-D-erythritol 4-phosphate + NADP+ <=> 1-Deoxy-D-xylulose 5-phosphate + NADPH + H+ (R05688, EC 1.1.1.267). Catalysed by 1-deoxy-D-xylulose-5-phosphate reductoisomerase: H3309_05945.
3. 2-C-Methyl-D-erythritol 4-phosphate => 4-(Cytidine 5'-diphospho)-2-C-methyl-D-erythritol. 2-C-Methyl-D-erythritol 4-phosphate + CTP <=> 4-(Cytidine 5'-diphospho)-2-C-methyl-D-erythritol + Diphosphate (R05633, EC 2.7.7.60). Catalysed by 2-C-methyl-D-erythritol 4-phosphate cytidylyltransferase / 2-C-methyl-D-erythritol 2,4-cyclodiphosphate synthase: H3309_07480.
4. 4-(Cytidine 5'-diphospho)-2-C-methyl-D-erythritol => 2-Phospho-4-(cytidine 5'-diphospho)-2-C-methyl-D-erythritol. 4-(Cytidine 5'-diphospho)-2-C-methyl-D-erythritol + ATP <=> 2-Phospho-4-(cytidine 5'-diphospho)-2-C-methyl-D-erythritol + ADP (R05634, EC 2.7.1.148). Catalysed by 4-diphosphocytidyl-2-C-methyl-D-erythritol kinase: H3309_00945.
5. 2-Phospho-4-(cytidine 5'-diphospho)-2-C-methyl-D-erythritol => 2-C-Methyl-D-erythritol 2,4-cyclodiphosphate. 2-Phospho-4-(cytidine 5'-diphospho)-2-C-methyl-D-erythritol <=> 2-C-Methyl-D-erythritol 2,4-cyclodiphosphate + CMP (R05637, EC 4.6.1.12). Catalysed by 2-C-methyl-D-erythritol 4-phosphate cytidylyltransferase / 2-C-methyl-D-erythritol 2,4-cyclodiphosphate synthase: H3309_07480.
6. 2-C-Methyl-D-erythritol 2,4-cyclodiphosphate => 1-Hydroxy-2-methyl-2-butenyl 4-diphosphate. 2-C-Methyl-D-erythritol 2,4-cyclodiphosphate + 2 Reduced ferredoxin <=> 1-Hydroxy-2-methyl-2-butenyl 4-diphosphate + H2O + 2 Oxidized ferredoxin (R08689, EC 1.17.7.1). Catalysed by (E)-4-hydroxy-3-methylbut-2-enyl-diphosphate synthase: ispG (H3309_03005). Alternatively: 1-Hydroxy-2-methyl-2-butenyl 4-diphosphate + H2O + Oxidized flavodoxin <=> 2-C-Methyl-D-erythritol 2,4-cyclodiphosphate + Reduced flavodoxin (R10859, EC 1.17.7.3). Catalysed by (E)-4-hydroxy-3-methylbut-2-enyl-diphosphate synthase: ispG.
7. 1-Hydroxy-2-methyl-2-butenyl 4-diphosphate => Isopentenyl diphosphate. 1-Hydroxy-2-methyl-2-butenyl 4-diphosphate + 2 Reduced ferredoxin + 2 H+ <=> Isopentenyl diphosphate + 2 Oxidized ferredoxin + H2O (R05884, EC 1.17.7.4). Catalysed by 4-hydroxy-3-methylbut-2-en-1-yl diphosphate reductase: ispH (H3309_04065).
8. Isopentenyl diphosphate <=> Dimethylallyl diphosphate. Reaction R01123. No gene is listed for this step.

Reaction sequence 2 (genes listed for only part of it):
1. Dimethylallyl diphosphate + Isopentenyl diphosphate => Geranyl diphosphate. Dimethylallyl diphosphate + Isopentenyl diphosphate <=> Diphosphate + Geranyl diphosphate (R01658, EC 2.5.1.1). Catalysed by farnesyl diphosphate synthase: H3309_06455.
2. Geranyl diphosphate + Isopentenyl diphosphate => trans,trans-Farnesyl diphosphate. Geranyl diphosphate + Isopentenyl diphosphate <=> Diphosphate + trans,trans-Farnesyl diphosphate (R02003, EC 2.5.1.10). Catalysed by farnesyl diphosphate synthase: H3309_06455.
3. trans,trans-Farnesyl diphosphate + Isopentenyl diphosphate => Geranylgeranyl diphosphate. Reaction R02061. No gene is listed for this step.

Further reactions:
  Acetyl-CoA <=> Acetoacetyl-CoA. 2 Acetyl-CoA <=> CoA + Acetoacetyl-CoA (R00238, EC 2.3.1.16, 2.3.1.9). Catalysed by acetyl-CoA C-acetyltransferase: H3309_00290, H3309_07335, H3309_08475, H3309_16270, H3309_16700; acetyl-CoA acyltransferase: H3309_06395, H3309_13580.
  1-Hydroxy-2-methyl-2-butenyl 4-diphosphate => Dimethylallyl diphosphate. Dimethylallyl diphosphate + 2 Oxidized ferredoxin + H2O <=> 1-Hydroxy-2-methyl-2-butenyl 4-diphosphate + 2 Reduced ferredoxin + 2 H+ (R08210, EC 1.17.7.4). Catalysed by 4-hydroxy-3-methylbut-2-en-1-yl diphosphate reductase: ispH.
  trans,trans-Farnesyl diphosphate => di-trans,poly-cis-Undecaprenyl diphosphate. trans,trans-Farnesyl diphosphate + 8 Isopentenyl diphosphate <=> di-trans,poly-cis-Undecaprenyl diphosphate + 8 Diphosphate (R06447, EC 2.5.1.31). Catalysed by undecaprenyl diphosphate synthase: uppS (H3309_05935).
  trans,trans-Farnesyl diphosphate => all-trans-Octaprenyl diphosphate. trans,trans-Farnesyl diphosphate + 5 Isopentenyl diphosphate <=> all-trans-Octaprenyl diphosphate + 5 Diphosphate (R09248, EC 2.5.1.90). Catalysed by octaprenyl-diphosphate synthase: H3309_08915.
  Geranylgeranyl diphosphate => Phytyl diphosphate. Geranylgeranyl diphosphate + 3 H+ + 3 NADPH <=> Phytyl diphosphate + 3 NADP+ (R02063, EC 1.3.1.83). Catalysed by geranylgeranyl diphosphate/geranylgeranyl-bacteriochlorophyllide a reductase: H3309_05840.

The pathway described above: Terpenoid backbone biosynthesis - Sandaracinobacteroides saxicola
KEGG pathway sand00900
Class: Metabolism > Metabolism of terpenoids and polyketides

Terpenoids, also known as isoprenoids, are a large class of natural products consisting of isoprene (C5) units. There are two biosynthetic pathways, the mevalonate pathway and the non-mevalonate pathway or the MEP/DOXP pathway, for the terpenoid building blocks: isopentenyl diphosphate (IPP) and dimethylallyl diphosphate (DMAPP). The action of prenyltransferases then generates higher-order building blocks: geranyl diphosphate (GPP), farsenyl diphosphate (FPP), and geranylgeranyl diphosphate (GGPP), which are the precursors of monoterpenoids (C10), sesquiterpenoids (C15), and diterpenoids (C20), respectively. Condensation of these building blocks gives rise to the precursors of sterols (C30) and carotenoids (C40). The MEP/DOXP pathway is absent in higher animals and fungi, but in green plants the MEP/DOXP and mevalonate pathways co-exist in separate cellular compartments. The MEP/DOXP pathway, operating in the plastids, is responsible for the formation of essential oil monoterpenes and linalyl acetate, some sesquiterpenes, diterpenes, and carotenoids and phytol. The mevalonate pathway, operating in the cytosol, gives rise to triterpenes, sterols, and most sesquiterpenes.
